Organism: Cafeteria roenbergensis. Proteins placed by automatic annotation (unreviewed entries).

Other members. Genes: FNF29_02557 (A0A5A8CPB1), FNF29_02250 (A0A5A8CSB1)

Pathway: isopentenyl diphosphate biosynthesis via mevalonate pathway (isoprenoid biosynthesis) in Cafeteria roenbergensis.
